Organism: Phytopseudomonas daroniae. Proteins placed by automatic annotation (unreviewed entries).

Sub-pathway: L-homoserine from L-aspartate
Step 1 of 3: aspartate kinase (EC 2.7.2.4). Genes: DNK06_02975 (A0A4Q9QTJ1)
  L-aspartate + ATP = 4-phospho-L-aspartate + ADP [RHEA:23776]
Step 2 of 3: aspartate-semialdehyde dehydrogenase (EC 1.2.1.11). Genes: asd (DNK06_02660, A0A4Q9QR65)
  L-aspartate 4-semialdehyde + phosphate + NADP(+) = 4-phospho-L-aspartate + NADPH + H(+) [RHEA:24284]
Step 3 of 3: homoserine dehydrogenase (EC 1.1.1.3). Genes: DNK06_09645 (A0A4Q9QPT8)
  L-homoserine + NAD(+) = L-aspartate 4-semialdehyde + NADH + H(+) [RHEA:15757]

Sub-pathway: O-succinyl-L-homoserine from L-homoserine
Step 1 of 1: homoserine O-succinyltransferase (EC 2.3.1.46). Genes: metXS (DNK06_10620, A0A4V6MX35)
  L-homoserine + succinyl-CoA = O-succinyl-L-homoserine + CoA [RHEA:22008]

Sub-pathway: L-homocysteine from O-succinyl-L-homoserine
Step 1 of 1. Genes: metZ (DNK06_02610, A0A4Q9QS85)
  O-succinyl-L-homoserine + hydrogen sulfide = L-homocysteine + succinate [RHEA:27826]

Sub-pathway: L-methionine from L-homocysteine (MetE route)
Step 1 of 1: 5-methyltetrahydropteroyltriglutamate--homocysteine S-methyltransferase (EC 2.1.1.14). Genes: metE (DNK06_21705, A0A4Q9QG90)
  5-methyltetrahydropteroyltri-L-glutamate + L-homocysteine = tetrahydropteroyltri-L-glutamate + L-methionine [RHEA:21196]

Sub-pathway: L-methionine from L-homocysteine (MetH route)
Step 1 of 1: methionine synthase (EC 2.1.1.13). Genes: DNK06_19715 (A0A4Q9QIJ0)
  (6S)-5-methyl-5,6,7,8-tetrahydrofolate + L-homocysteine = (6S)-5,6,7,8-tetrahydrofolate + L-methionine [RHEA:11172]

Pathway: L-methionine biosynthesis via de novo pathway (amino-acid biosynthesis) in Phytopseudomonas daroniae.
